A KEGG organism pathway
Organism: Xiamenia xianingshaonis (Prokaryotes > Bacteria > Actinomycetota > Xiamenia)
Projected from a reference pathway through KEGG orthologs, so not all of it need apply to this organism.

## Genes
  J7S26_02880: cysteine desulfurase [K04487; EC 2.8.1.7]
  mnmA (J7S26_01405): tRNA 2-thiouridine(34) synthase MnmA [K00566; EC 2.8.1.13]
  moaA (J7S26_02140): GTP 3',8-cyclase MoaA [K03639; EC 4.1.99.22]
  moaC (J7S26_02145): cyclic pyranopterin monophosphate synthase MoaC [K03637; EC 4.6.1.17]

This pathway is Sulfur relay system - Xiamenia xianingshaonis.
KEGG pathway ebz04122
Class: Genetic Information Processing > Folding, sorting and degradation
